Organism: Dokdonella koreensis DS-123, genome GCF_001632775.1 (Gammaproteobacteria); 2 of 5 orthologous groups of one pathway present.

- XapA, Purine nucleoside phosphorylase (COG0005; EC 2.4.2.1): I596_RS02340 (WP_067643618.1, 249 aa)
- HptA, Hypoxanthine-guanine phosphoribosyltransferase (COG0634; EC 2.4.2.8): I596_RS02335 (WP_067643615.1, 179 aa)
Not found in this genome: DeoD (COG0813), Apt (COG0503), Hpt1 (COG2236)

Pathway or system: Purine salvage.
